Organism: Sequoiadendron giganteum
Source: MapMan bin assignment (PLAZA 5.0)

Regulation (16):
SEGI_06900, SEGI_41469, SEGI_37655, SEGI_25382, SEGI_06322, SEGI_15454, SEGI_02288, SEGI_37590, SEGI_19676, SEGI_39261, SEGI_28985, SEGI_40476, SEGI_20940, SEGI_32268, SEGI_08608, SEGI_36232

Chelation-based strategy (13):
SEGI_26353, SEGI_35038, SEGI_30889, SEGI_22181, SEGI_15262, SEGI_05384, SEGI_23504, SEGI_28766, SEGI_02221, SEGI_11955, SEGI_27766, SEGI_41020, SEGI_36245

Storage (8):
SEGI_29045, SEGI_03021, SEGI_33821, SEGI_22333, SEGI_39927, SEGI_11302, SEGI_37067, SEGI_40209

Long-distance transport (7):
SEGI_12605, SEGI_10511, SEGI_39170, SEGI_20886, SEGI_29225, SEGI_09989, SEGI_32913

MapMan bin: Nutrient uptake > metal homeostasis > iron
Identifier: 25.4.2
Parent bin: Nutrient uptake > metal homeostasis
Child terms with annotated genes: Nutrient uptake > metal homeostasis > iron > regulation (16); Nutrient uptake > metal homeostasis > iron > chelation-based strategy uptake (13); Nutrient uptake > metal homeostasis > iron > iron storage (8); Nutrient uptake > metal homeostasis > iron > long-distance iron transport (7)
